Glycerophospholipid metabolism in Brevibacterium luteolum

Class: Membrane lipid metabolism. Proteins placed by automatic annotation (unreviewed entries).

Member: glycerol-3-phosphate dehydrogenase [NAD(P)(+)] (EC 1.1.1.94); glycerol-3-phosphate dehydrogenase (NAD(+)) (EC 1.1.1.8). Genes: gpsA (CJ198_06310, A0A2N6PJP5)
  sn-glycerol 3-phosphate + NAD(+) = dihydroxyacetone phosphate + NADH + H(+) [RHEA:11092]
  sn-glycerol 3-phosphate + NADP(+) = dihydroxyacetone phosphate + NADPH + H(+) [RHEA:11096]
